A KEGG organism pathway
Organism: Musa acuminata (dessert banana) (Eukaryotes > Plants > Monocots > Banana family)
The steps and any description are KEGG's general ones. This genome's genes are matched to them by orthology.

Genes
  103981956: putative casein kinase II subunit beta-4 isoform X3 [K03115]
  103994600: casein kinase II subunit beta-1 [K03115]
  103982370: putative casein kinase II subunit beta-4 [K03115]
  103976781: casein kinase II subunit beta-1-like [K03115]
  103975875: putative casein kinase II subunit beta-4 [K03115]
  103982661: putative casein kinase II subunit beta-4 [K03115]
  103987590: casein kinase II subunit beta-3 isoform X2 [K03115]
  103973172: casein kinase II subunit beta-1-like [K03115]
  103990111: casein kinase II subunit alpha [K03097; EC 2.7.11.1]
  103983600: casein kinase II subunit alpha-2 [K03097; EC 2.7.11.1]
  103988014: casein kinase II subunit alpha-2-like [K03097; EC 2.7.11.1]
  104000709: casein kinase II subunit alpha-2-like [K03097; EC 2.7.11.1]
  103997348: casein kinase II subunit alpha-2-like [K03097; EC 2.7.11.1]
  103979810: nucleolar protein 6 isoform X1 [K14544]
  103999826: uncharacterized protein LOC103999826 isoform X1 [K14545]
  103986664: WD repeat-containing protein 43 [K14546]
  103981786: uncharacterized protein LOC103981786 isoform X1 [K14546]
  103972978: U3 small nucleolar RNA-associated protein 4 homolog [K14548]
  103992488: protein SLOW WALKER 1 [K14549]
  103970409: uncharacterized protein At3g06530 isoform X1 [K14550]
  103975727: WD repeat-containing protein 75 [K14552]
  103988824: U3 small nucleolar RNA-associated protein 18 homolog [K14553]
  103988845: U3 small nucleolar RNA-associated protein 18 homolog [K14553]
  103978666: WD repeat-containing protein 36 [K14554]
  103972500: transducin beta-like protein 3 [K14555]
  103970192: WD repeat-containing protein 3 isoform X1 [K14556]
  103975594: U3 small nucleolar RNA-associated protein 6 homolog [K14557]
  103989125: periodic tryptophan protein 2 homolog [K14558]
  103997604: U3 small nucleolar ribonucleoprotein protein MPP10 [K14559]
  103989014: U3 small nucleolar ribonucleoprotein protein IMP3-like [K14560]
  103981862: U3 small nucleolar ribonucleoprotein protein IMP3 [K14560]
  103996572: U3 small nucleolar ribonucleoprotein protein IMP4 [K14561]
  103990645: mediator of RNA polymerase II transcription subunit 36a [K14563; EC 2.1.1.-]
  103972984: LOW QUALITY PROTEIN: mediator of RNA polymerase II transcription subunit 36a-like [K14563; EC 2.1.1.-]
  103984244: nucleolar protein 56 [K14564]
  103973896: nucleolar protein 56 [K14564]
  103993390: probable nucleolar protein 5-1 [K14565]
  103970496: probable nucleolar protein 5-2 [K14565]
  103999471: NHP2-like protein 1 [K12845]
  103993810: NHP2-like protein 1 [K12845]
  103994613: H/ACA ribonucleoprotein complex subunit 4-like [K11131; EC 5.4.99.-]
  103970069: H/ACA ribonucleoprotein complex subunit 4-like isoform X1 [K11131; EC 5.4.99.-]
  103971586: H/ACA ribonucleoprotein complex subunit 4-like [K11131; EC 5.4.99.-]
  103998370: H/ACA ribonucleoprotein complex subunit 2-like protein isoform X1 [K11129]
  103996288: H/ACA ribonucleoprotein complex subunit 2-like protein [K11129]
  103975995: putative H/ACA ribonucleoprotein complex subunit 1-like protein 1 [K11128]
  103988989: H/ACA ribonucleoprotein complex subunit 3-like protein [K11130]
  103992599: H/ACA ribonucleoprotein complex subunit 3-like protein [K11130]
  103984777: rRNA-processing protein FCF1 homolog [K14566]
  103992698: rRNA-processing protein FCF1 homolog isoform X1 [K14566]
  103998071: uncharacterized protein C57A7.06 [K14567]
  103983473: uncharacterized protein LOC103983473 isoform X1 [K14568; EC 2.1.1.260]
  103968756: ribosomal RNA small subunit methyltransferase nep-1 [K14568; EC 2.1.1.260]
  103993283: ribosome biogenesis protein BMS1 homolog isoform X1 [K14569]
  103979673: RNA cytidine acetyltransferase 1-like [K14521; EC 2.3.1.-]
  103977051: probable RNA 3'-terminal phosphate cyclase-like protein [K11108]
  103975553: ribonucleases P/MRP protein subunit POP1-like [K01164; EC 3.1.26.5]
  103982024: uncharacterized protein LOC103982024 [K03538; EC 3.1.26.5]
  103970328: probable ribonuclease P/MRP protein subunit POP5 [K03537; EC 3.1.26.5]
  103991802: uncharacterized protein LOC103991802 [K03539; EC 3.1.26.5]
  103969938: ribonuclease P protein subunit drpp30-like isoform X1 [K03539; EC 3.1.26.5]
  103999343: small RNA degrading nuclease 1 [K14570; EC 3.1.-.-]
  103978476: small RNA degrading nuclease 5 isoform X2 [K14570; EC 3.1.-.-]
  103976130: oligoribonuclease isoform X1 [K13288; EC 3.1.-.-]
  103993606: 5'-3' exoribonuclease 3 [K12619; EC 3.1.13.-]
  103992091: nucleolar GTP-binding protein 1-like [K06943]
  103984997: nucleolar GTP-binding protein 1 [K06943]
  103997516: nucleolar GTP-binding protein 1-like [K06943]
  103989275: nuclear/nucleolar GTPase 2 [K14537]
  103982769: guanine nucleotide-binding protein-like NSN1 [K14538]
  103980166: cell division control protein 48 homolog C [K14571]
  103981671: midasin isoform X1 [K14572]
  103983805: RNA-binding protein 28 isoform X1 [K14573]
  103998779: RNA-binding protein NOB1 [K11883]
  103984072: GTP-binding nuclear protein Ran-2-like [K07936]
  103986665: GTP-binding nuclear protein Ran-3-like [K07936]
  103984688: GTP-binding nuclear protein Ran1B-like [K07936]
  103980405: GTP-binding nuclear protein Ran1B-like isoform X1 [K07936]
  103986663: GTP-binding nuclear protein Ran-3-like [K07936]
  103970000: GTP-binding nuclear protein Ran1B-like [K07936]
  103988246: GTP-binding nuclear protein Ran1B-like [K07936]
  103985685: GTP-binding nuclear protein Ran1B isoform X1 [K07936]
  103998256: protein EXPORTIN 1A isoform X1 [K14290]
  103995631: protein EXPORTIN 1A-like [K14290]
  103979179: 60S ribosomal export protein NMD3 [K07562]
  103968570: eukaryotic translation initiation factor 6-2 [K03264]
  103970797: eukaryotic translation initiation factor 6-2 [K03264]
  103971813: ribosome maturation protein SBDS [K14574]
  103975294: elongation factor-like GTPase 1 [K14536; EC 3.6.5.-]
  103990344: GTPase LSG1-2 [K14539; EC 3.6.1.-]
  103995550: adenylate kinase isoenzyme 6 homolog [K18532; EC 2.7.4.3]
  103994160: serine/threonine-protein kinase RIO1-like [K07178; EC 2.7.11.1]
  103979171: serine/threonine-protein kinase rio2 isoform X1 [K07179; EC 2.7.11.1]

The pathway described above: Ribosome biogenesis in eukaryotes - Musa acuminata (dessert banana)
KEGG pathway mus03008
Class: Genetic Information Processing > Translation
